Malonyl-CoA biosynthesis in Myotis myotis

Class: Lipid metabolism. Proteins placed by automatic annotation (unreviewed entries).

Sub-pathway: malonyl-CoA from acetyl-CoA
Step 1 of 1: acetyl-CoA carboxylase (EC 6.4.1.2). Genes: mMyoMyo1_000166 (A0A7J7S0H1), mMyoMyo1_000165 (A0A7J7T302)
  hydrogencarbonate + acetyl-CoA + ATP = malonyl-CoA + ADP + phosphate + H(+) [RHEA:11308]
